Organism: Camphora micrantha. Proteins placed by automatic annotation (unreviewed entries).

Member: ribonucleoside-diphosphate reductase (EC 1.17.4.1). Genes: CKAN_01913900 (A0A3S3N844), CKAN_01294100 (A0A443P078)
  a 2'-deoxyribonucleoside 5'-diphosphate + [thioredoxin]-disulfide + H2O = a ribonucleoside 5'-diphosphate + [thioredoxin]-dithiol [RHEA:23252]

Pathway: DNA replication (genetic information processing) in Camphora micrantha.
